L-isoleucine biosynthesis in Flaviflexus salsibiostraticola

Class: Amino-acid biosynthesis. Proteins placed by automatic annotation (unreviewed entries).

Sub-pathway: 2-oxobutanoate from L-threonine
Step 1 of 1: threonine ammonia-lyase (EC 4.3.1.19). Genes: ilvA (EJO69_08430, A0A3S8ZA25)
  L-threonine = 2-oxobutanoate + NH4(+) [RHEA:22108]

Sub-pathway: 2-oxobutanoate from pyruvate
Step 1 of 3: (R)-citramalate synthase (EC 2.3.3.21). Genes: EJO69_05470 (A0A3S8Z8P5)
  pyruvate + acetyl-CoA + H2O = (3R)-citramalate + CoA + H(+) [RHEA:19045]

Sub-pathway: L-isoleucine from 2-oxobutanoate
Step 1 of 4: acetolactate synthase (EC 2.2.1.6). Genes: EJO69_05495 (A0A3Q8WTL2), ilvN (EJO69_05490, A0A3S8Z8G5)
  2 pyruvate + H(+) = (2S)-2-acetolactate + CO2 [RHEA:25249]
Step 2 of 4: ketol-acid reductoisomerase (NADP(+)) (EC 1.1.1.86); ketol-acid reductoisomerase [NAD(P)(+)] (EC 1.1.1.383). Genes: ilvC (EJO69_05485, A0A3Q8WTU5)
  (2R)-2,3-dihydroxy-3-methylbutanoate + NADP(+) = (2S)-2-acetolactate + NADPH + H(+) [RHEA:22068]
  (2R,3R)-2,3-dihydroxy-3-methylpentanoate + NADP(+) = (S)-2-ethyl-2-hydroxy-3-oxobutanoate + NADPH + H(+) [RHEA:13493]
Step 3 of 4: dihydroxy-acid dehydratase (EC 4.2.1.9). Genes: ilvD (EJO69_03350, A0A3Q8WSR5), ilvD (EJO69_05510, A0A3Q8WTE8)
  (2R)-2,3-dihydroxy-3-methylbutanoate = 3-methyl-2-oxobutanoate + H2O [RHEA:24809]
  (2R,3R)-2,3-dihydroxy-3-methylpentanoate = (S)-3-methyl-2-oxopentanoate + H2O [RHEA:27694]
Step 4 of 4: branched-chain-amino-acid transaminase (EC 2.6.1.42). Genes: EJO69_05475 (A0A3S8ZC51)
  L-isoleucine + 2-oxoglutarate = (S)-3-methyl-2-oxopentanoate + L-glutamate [RHEA:24801]
  L-valine + 2-oxoglutarate = 3-methyl-2-oxobutanoate + L-glutamate [RHEA:24813]
  L-leucine + 2-oxoglutarate = 4-methyl-2-oxopentanoate + L-glutamate [RHEA:18321]
